DTDP-L-rhamnose biosynthesis in Paraburkholderia monticola

Class: Carbohydrate biosynthesis. Proteins placed by automatic annotation (unreviewed entries).

Member: dTDP-4-dehydrorhamnose 3,5-epimerase (EC 5.1.3.13). Genes: CI15_03195 (A0A149Q0U2), CI15_01905 (A0A149Q1Z9)
  dTDP-4-dehydro-6-deoxy-alpha-D-glucose = dTDP-4-dehydro-beta-L-rhamnose [RHEA:16969]
Member: dTDP-4-dehydrorhamnose reductase (EC 1.1.1.133). Genes: CI15_19450 (A0A149PL33), CI15_03200 (A0A149Q180)
  dTDP-beta-L-rhamnose + NADP(+) = dTDP-4-dehydro-beta-L-rhamnose + NADPH + H(+) [RHEA:21796]
